# Taurine and hypotaurine metabolism - Aethina tumida (small hive beetle)
KEGG pathway atd00430
Organism: Aethina tumida (small hive beetle) (Eukaryotes > Animals > Insects > Coleoptera)
Projected from a reference pathway through KEGG orthologs, so not all of it need apply to this organism.
Class: Metabolism > Metabolism of other amino acids

[Reactions]
- L-Cysteine => 3-Sulfino-L-alanine. L-Cysteine + Oxygen <=> 3-Sulfino-L-alanine (R00893, EC 1.13.11.20). Catalysed by cysteine dioxygenase: 109595209.
- L-Cysteate => Taurine. L-Cysteate <=> Taurine + CO2 (R01682, EC 4.1.1.15, 4.1.1.29). Catalysed by glutamate decarboxylase: 109607346; sulfinoalanine decarboxylase / aspartate 1-decarboxylase: 109594366, b (109604620).
- Taurine => 5-L-Glutamyl-taurine. (5-L-Glutamyl)-peptide + Taurine <=> Peptide + 5-L-Glutamyl-taurine (R01687, EC 2.3.2.2). Catalysed by gamma-glutamyltranspeptidase / glutathione hydrolase: 109595396; gamma-glutamyltranspeptidase / glutathione hydrolase / leukotriene-C4 hydrolase: 109598021, 109601555, 109608109.
- 3-Sulfino-L-alanine => Hypotaurine. 3-Sulfino-L-alanine <=> Hypotaurine + CO2 (R02466, EC 4.1.1.15, 4.1.1.29). Catalysed by glutamate decarboxylase: 109607346; sulfinoalanine decarboxylase / aspartate 1-decarboxylase: 109594366, b.
- Cysteamine => Hypotaurine. Cysteamine + Oxygen <=> Hypotaurine (R02467, EC 1.13.11.19). Catalysed by cysteamine dioxygenase: 109599098.
